# KEGG_RIBULOSE-BISPHOSPHATE_CARBOXYLASE_SMALL_CHAIN

Organism: Populus trichocarpa
Source: PlantGSEA

ribulose-bisphosphate carboxylase small chain

Genes (2):
Potri.004G100000, Potri.017G114600
